Organism: Solanum lycopersicum
Source: MapMan bin assignment (MapMan store resource 539)

Genes assigned to this bin (2):
- LOC101248207 (peroxisome biogenesis protein 16)
- LOC101266867 (peroxisome biogenesis protein 16)

MapMan bin: Cell division > peroxisome de novo formation > PEX3-recruiting component PEX16
Identifier: 13.7.3
Parent bin: Cell division > peroxisome de novo formation
